Protein lipoylation via endogenous pathway in Austrofundulus limnaeus

Class: Protein modification. Proteins placed by automatic annotation (unreviewed entries).

Sub-pathway: protein N(6)-(lipoyl)lysine from octanoyl-[acyl-carrier-protein]
Step 1 of 2: lipoyl(octanoyl) transferase (EC 2.3.1.181). Genes: lipt2 (A0A2I4C8E4)
  octanoyl-[ACP] + L-lysyl-[protein] = N(6)-octanoyl-L-lysyl-[protein] + holo-[ACP] + H(+) [RHEA:17665]
Step 2 of 2: lipoyl synthase (EC 2.8.1.8). Genes: lias (A0A2I4D6Q8)
  [[Fe-S] cluster scaffold protein carrying a second [4Fe-4S](2+) cluster] + N(6)-octanoyl-L-lysyl-[protein] + 2 oxidized [2Fe-2S]-[ferredoxin] + 2 S-adenosyl-L-methionine + 4 H(+) = [[Fe-S] cluster scaffold protein] + N(6)-[(R)-dihydrolipoyl]-L-lysyl-[protein] + 4 Fe(3+) + 2 hydrogen sulfide + 2 5'-deoxyadenosine + 2 L-methionine + 2 reduced [2Fe-2S]-[ferredoxin] [RHEA:16585]
